NAD/NADH phosphorylation and dephosphorylation

Organism: Spirodela polyrhiza
Source: SpirodelaCyc enzyme list, placed on PMN pathways by enzyme name (computationally predicted pathway/genome database)

Steps:
1. NAD+ + NADPH <=> NADH + NADP+ (EC 1.6.1.2, 1.6.1.1, 1.6.1.3; PYRNUTRANSHYDROGEN-RXN)
   no enzyme is linked to this step in the database
   follows step 3
2. NAD+ + ATP => H+ + NADP+ + ADP (EC 2.7.1, 2.7.1.23; NAD-KIN-RXN)
   enzyme: NAD kinase, encoded by SPIPO13G0012600, SPIPO13G0032400, SPIPO3G0061100
   follows step 3
3. NADP+ + H2O => NAD+ + phosphate (EC 3.1.3.108; RXN-5822; location: periplasm (sensu Gram-negative Bacteria), cytosol)
   no enzyme is linked to this step in the database
   follows step 1
4. 4 H+ [out] + NAD+ [in] + a ubiquinol <=> 5 H+ [in] + NADH [in] + a ubiquinone (EC 7.1.1.2; NADH-DEHYDROG-A-RXN; location: inner membrane (sensu Gram-negative Bacteria))
   enzyme: NADH:ubiquinone oxidoreductase (H+-transporting), encoded by SPIPO0G0004500, SPIPO14G0049200, SPIPO16G0010300, SPIPO0G0108400, SPIPO16G0043800, SPIPO25G0005200, SPIPO4G0051600, SPIPO20G0014500, SPIPO5G0016400, SPIPO2G0105200, SPIPO4G0007400, SPIPO22G0023300, SPIPO22G0013600, SPIPO2G0099600, SPIPO18G0038900, SPIPO13G0003100, SPIPO8G0006700, SPIPO13G0025000, SPIPO8G0038300, SPIPO8G0066100, SPIPO8G0043200, SPIPO10G0035800, SPIPO30G0005300, SPIPO30G0007000, SPIPO6G0009100, SPIPO6G0053100, SPIPO1G0005100, SPIPO3G0104100, SPIPO1G0051400, SPIPO9G0008900, SPIPO9G0038300
   enzyme: NADH:ubiquinone oxidoreductase, encoded by SPIPO0G0067000, SPIPO4G0107800, SPIPO23G0036300, SPIPO8G0015600, SPIPO7G0023000
5. NADH + ATP => H+ + NADPH + ADP (EC 2.7.1, 2.7.1.86; NADH-KINASE-RXN)
   no enzyme is linked to this step in the database
   follows step 6
6. NADPH + H2O => NADH + phosphate (EC 3.1.3; RXN-7703)
   no enzyme is linked to this step in the database
   follows step 4

Genes (39): SPIPO13G0012600, SPIPO13G0032400, SPIPO3G0061100, SPIPO0G0004500, SPIPO14G0049200, SPIPO16G0010300, SPIPO0G0108400, SPIPO0G0067000, SPIPO16G0043800, SPIPO4G0107800, SPIPO23G0036300, SPIPO25G0005200, SPIPO4G0051600, SPIPO20G0014500, SPIPO5G0016400, SPIPO2G0105200, SPIPO4G0007400, SPIPO22G0023300, SPIPO22G0013600, SPIPO2G0099600, SPIPO18G0038900, SPIPO13G0003100, SPIPO8G0006700, SPIPO13G0025000, SPIPO8G0015600, SPIPO8G0038300, SPIPO8G0066100, SPIPO8G0043200, SPIPO10G0035800, SPIPO30G0005300, SPIPO30G0007000, SPIPO6G0009100, SPIPO6G0053100, SPIPO1G0005100, SPIPO3G0104100, SPIPO1G0051400, SPIPO7G0023000, SPIPO9G0008900, SPIPO9G0038300

Identifier: PWY-5083
Pathway class: NAD Metabolism
Linked pathways: NAD+ -> NAD de novo biosynthesis I (from aspartate)
Evidence in the reference record: computational

Summary (from the reference record of this pathway):
General Background The pyridine nucleotides coenzymes NAD and NADP are omnipresent in all living organisms and are involved in a vast amount of reactions with an enormous variety of corresponding enzymes (>17% of all classified enzymes). The majority of these enzymes exhibit absolute stereospecificity, and use the coenzymes as acceptors for a hydride ion (H-) or an equivalent thereof originating from the reaction substrate. In most cases there is a specific interaction between the enzyme and the coenzyme, causing a change in the coenzyme stereochemistry. Based on this fact the pyridine nucleotide coenzymes are sometimes referred to as "cosubstrates" [PMID 3157549]. The dynamics and regulative aspects of both phosphorylation and desphosphorylation of NAD and NADH are not well understood. Whereas the importance of e.g. NAD(H) and NADP(H) is obvious through their close involvement in energy metabolism and reductive biosynthesis, their interconversion and the role of some of the participating enzymes requires further research. About This Pathway NAD kinases are found in all organisms indicating a crucial role for this enzyme. The enzymes have been discussed in the context of maintaining a physiological balance of reactive oxygen species (ROS) generated in mitochondria [PMID 15247403], where significant changes in the NADP+/NAD+ ratio arte observed upon oxidative stress [PMID 11337409]. On the other side a novel NADH kinase has been identified in Arabidopsis which is not associated with mitochondria and related metabolic processes. This NADH kinase has been discussed in connection with an increased metabolic flexibility of nicotinamide metabolism by uncoupling NADP+ synthesis from the redox status of the corresponding pool. However, further research is required to precisely describe its physiological role in the cell [PMID 15347288]. The interconversion of NAD+ to NAD(H) can be performed by two enzymes that are included in this pathway, the NAD(P) transhydrogenase (E.C. 1.6.1.1) where another pyridine nucleotide redox carrier is the acceptor of the hydride ion [PMID 10548498], and the NADH-ubiquinone oxidoreductase (E.C. 1.6.5.3), (also referred to as complex I), which couples oxidation of NAD(H) to the reduction of ubiquinone (and vice versa) [PMID 12837548]. The hydrolysis of NADP and NADPH in plants is carried out by corresponding phosphatases in dependence on the plant developmental stages and metabolic requirements. The NADP phosphatase activity correlates with the dormancy state of Avena sativa caryopses being involved in the maintenance of steady ratios of NADP and NADPH during seed imbibition, in spite of likewise increased NAD kinase activities [PMID 10944152]. While all of the processes and reactions mentioned so far are universal, the last two enzymes in this pathway have been described only in certain eukaryotic organisms. NADH kinase has been described only in green plants and several yeast species [PMID 15347288, 642063, 642066], and NADPH phosphatase was described only in Zea mays [PMID 16658848].
